Pectin degradation in Monoglobus pectinilyticus

Class: Glycan metabolism. Proteins placed by automatic annotation (unreviewed entries).

Sub-pathway: 2-dehydro-3-deoxy-D-gluconate from pectin
Step 1 of 5: pectinesterase (EC 3.1.1.11). Genes: B9O19_00680 (A0A2K9P0S7), B9O19_00869 (A0A2K9P1B9)
  [(1->4)-alpha-D-galacturonosyl methyl ester](n) + n H2O = [(1->4)-alpha-D-galacturonosyl](n) + n methanol + n H(+) [RHEA:22380]
Step 4 of 5: 5-dehydro-4-deoxy-D-glucuronate isomerase (EC 5.3.1.17). Genes: kduI (B9O19_00898, A0A2K9P1D5)
  5-dehydro-4-deoxy-D-glucuronate = 3-deoxy-D-glycero-2,5-hexodiulosonate [RHEA:23896]
